Organism: Prunus mume
Source: PlantRegMap
Method: promoter motif matches that lie in conserved elements or pass the FunTFBS conservation filter

Targets with a functional binding site (FunTFBS) (7):
LOC103325452, LOC103324346, LOC103326428, LOC107880787, LOC103333182, LOC103330166, LOC103332825

Targets with a motif in a conserved element (69):
LOC103318615, LOC103318845, LOC103319045, LOC103319131, LOC103319133, LOC103319944, LOC103320331, LOC103320499, LOC103320585, LOC103321086, LOC103321471, LOC103321726, LOC103322638, LOC103323494, LOC103323760, LOC103324004, LOC103324519, LOC103324521, LOC103324986, LOC103325464, LOC103326112, LOC103326114, LOC103326550, LOC103326788, LOC103326905,
LOC103327747, LOC103328750, LOC103329217, LOC103330573, LOC103330637, LOC103332983, LOC103333584, LOC103334952, LOC103335728, LOC103335803, LOC103335855, LOC103335878, LOC103336641, LOC103338368, LOC103338370, LOC103338900, LOC103339415, LOC103339704, LOC103339821, LOC103340074, LOC103340160, LOC103340989, LOC103341016, LOC103341105, LOC103341180,
LOC103341504, LOC103342140, LOC103342179, LOC103343002, LOC103343093, LOC103343354, LOC103343494, LOC103343705, LOC107880681, LOC107881107, LOC107881242, LOC107881924, petB, psbH, psbN, rps2, TRNAG-GCC, trnC-GCA, trnG-UCC

Regulon: LOC103320223 targets
